RNA processing > pre-mRNA splicing > spliceosome assembly and disassembly > RNA helicase activities > RNA helicase (Prp2)
Brassica rapa, MapMan bin assignment (PLAZA 5.0)

Identifier: 16.2.7.1.5
Parent bin: RNA processing > pre-mRNA splicing > spliceosome assembly and disassembly > RNA helicase activities

Genes assigned to this bin (2):
- BraA01t01989Z
- BraA05t21363Z
